L-tryptophan biosynthesis in Persicitalea jodogahamensis

Class: Amino-acid biosynthesis. Proteins placed by automatic annotation (unreviewed entries).

Sub-pathway: L-tryptophan from chorismate
Step 2 of 5: anthranilate phosphoribosyltransferase (EC 2.4.2.18). Genes: trpD (GCM10007390_51470, A0A8J3GCL1)
  N-(5-phospho-beta-D-ribosyl)anthranilate + diphosphate = 5-phospho-alpha-D-ribose 1-diphosphate + anthranilate [RHEA:11768]
Step 3 of 5: phosphoribosylanthranilate isomerase (EC 5.3.1.24). Genes: trpF (GCM10007390_13390, A0A8J3G7Y1), trpF (GCM10007390_51490, A0A8J3GBA6)
  N-(5-phospho-beta-D-ribosyl)anthranilate = 1-(2-carboxyphenylamino)-1-deoxy-D-ribulose 5-phosphate [RHEA:21540]
Step 4 of 5: indole-3-glycerol-phosphate synthase (EC 4.1.1.48). Genes: trpC (GCM10007390_51480, A0A8J3GCH2)
  1-(2-carboxyphenylamino)-1-deoxy-D-ribulose 5-phosphate + H(+) = (1S,2R)-1-C-(indol-3-yl)glycerol 3-phosphate + CO2 + H2O [RHEA:23476]
Step 5 of 5: tryptophan synthase (EC 4.2.1.20). Genes: trpB (GCM10007390_51500, A0A8J3D8L7), trpA (GCM10007390_51530, A0A8J3DEH0)
  (1S,2R)-1-C-(indol-3-yl)glycerol 3-phosphate + L-serine = D-glyceraldehyde 3-phosphate + L-tryptophan + H2O [RHEA:10532]
